L-homocysteine biosynthesis in Paracoccus aestuariivivens

Class: Amino-acid biosynthesis. Proteins placed by automatic annotation (unreviewed entries).

Sub-pathway: L-homocysteine from S-adenosyl-L-homocysteine
Step 1 of 1: adenosylhomocysteinase (EC 3.13.2.1). Genes: ahcY (GL286_21345, A0A6L6JJB9)
  S-adenosyl-L-homocysteine + H2O = L-homocysteine + adenosine [RHEA:21708]
